Fatty acid biosynthesis in Gaeumannomyces tritici R3-111a-1

Class: Lipid metabolism. Proteins placed by automatic annotation (unreviewed entries).

Member: very-long-chain (3R)-3-hydroxyacyl-CoA dehydratase (EC 4.2.1.134). Genes: 20344345 (J3NRI3)
  a very-long-chain (3R)-3-hydroxyacyl-CoA = a very-long-chain (2E)-enoyl-CoA + H2O [RHEA:45812]
Member: very-long-chain 3-oxoacyl-CoA reductase (EC 1.1.1.330). Genes: 20343897 (J3NQ82)
  a very-long-chain (3R)-3-hydroxyacyl-CoA + NADP(+) = a very-long-chain 3-oxoacyl-CoA + NADPH + H(+) [RHEA:48680]
